Acetyl-CoA biosynthesis in Paraburkholderia graminis C4D1M

Class: Metabolic intermediate biosynthesis. Proteins placed by automatic annotation (unreviewed entries).

Sub-pathway: acetyl-CoA from acetate
Step 1 of 2: acetate kinase (EC 2.7.2.1). Genes: ackA (BgramDRAFT_0519, B1FT46), ackA (BgramDRAFT_5048, B1G6R1)
  acetate + ATP = acetyl phosphate + ADP [RHEA:11352]
